Glycerol degradation via glycerol kinase pathway in Salinicoccus kekensis

Class: Polyol metabolism. Proteins placed by automatic annotation (unreviewed entries).

Sub-pathway: sn-glycerol 3-phosphate from glycerol
Step 1 of 1: glycerol kinase (EC 2.7.1.30). Genes: glpK (SAMN05878391_2555, A0A285UT68)
  glycerol + ATP = sn-glycerol 3-phosphate + ADP + H(+) [RHEA:21644]

Sub-pathway: glycerone phosphate from sn-glycerol 3-phosphate (anaerobic route)
Step 1 of 1: glycerol-3-phosphate dehydrogenase (EC 1.1.5.3). Genes: SAMN05878391_1805 (A0A285UM25), SAMN05878391_2556 (A0A285UWA1)
  a quinone + sn-glycerol 3-phosphate = dihydroxyacetone phosphate + a quinol [RHEA:18977]
